7,8-dihydroneopterin triphosphate biosynthesis in Eudyptula minor

Class: Cofactor biosynthesis. Proteins placed by automatic annotation (unreviewed entries).

Sub-pathway: 7,8-dihydroneopterin triphosphate from GTP
Step 1 of 1: GTP cyclohydrolase I (EC 3.5.4.16). Genes: GCH1 (FQV19_0010918, A0A8J4N7K1)
  GTP + H2O = 7,8-dihydroneopterin 3'-triphosphate + formate + H(+) [RHEA:17473]
